Spermidine biosynthesis in Zoogloea ramigera

Class: Amine and polyamine biosynthesis. Proteins placed by automatic annotation (unreviewed entries).

Sub-pathway: spermidine from putrescine
Step 1 of 1: spermidine synthase (EC 2.5.1.16). Genes: speE_2 (ZRA01_18370, A0A4Y4CWC1), speE1 (ZRA01_35040, A0A4Y4CWZ3)
  S-adenosyl 3-(methylsulfanyl)propylamine + putrescine = S-methyl-5'-thioadenosine + spermidine + H(+) [RHEA:12721]
